Pathway: Exopolysaccharide biosynthesis - Waddlia chondrophila
KEGG pathway wch00543
Organism: Waddlia chondrophila (Prokaryotes > Bacteria > Chlamydiota > Waddlia)
Genes are placed on KEGG's reference pathway by orthology. The organism may not use every step.
Class: Metabolism > Glycan biosynthesis and metabolism

[Genes]
  wcaJ (wcw_1170): galactosyl-1-phosphate transferase [K16566]
